EMBL GEMs Cedecea neteri SSMD04: Fatty Acid Metabolism
Organism: Cedecea neteri SSMD04
4 reactions and 5 genes.
The model file names no subsystems; reactions are grouped by the subsystem or pathway that their identifiers have in BiGG, VMH, KEGG or MetaCyc, so a group may be only a fragment of its pathway.

- ATP + 7 CoA + 6 FAD + 6 H2O + 6 NAD+ + Tetradecanoate (n-C14:0) → 7 Acetyl-CoA + AMP + 6 FADH2 + 6 H+ + 6 NADH + Diphosphate in the cytosol. Fatty acid oxidation (tetradecanoate), encoded by WP_038475340.1 and WP_038476811.1 and WP_038476813.1 and WP_038482122.1.
- ATP + 8 CoA + 7 FAD + 7 H2O + Hexadecanoate (n-C16:0) + 7 NAD+ → 8 Acetyl-CoA + AMP + 7 FADH2 + 7 H+ + 7 NADH + Diphosphate in the cytosol. Fatty acid oxidation (n-C16:0), encoded by WP_038475340.1 and WP_038476811.1 and WP_038476813.1 and WP_038482122.1.
- ATP + 9 CoA + 8 FAD + 8 H2O + 8 NAD+ + Octadecanoate (n-C18:0) → 9 Acetyl-CoA + AMP + 8 FADH2 + 8 H+ + 8 NADH + Diphosphate in the cytosol. Fatty acid oxidation (octadecanoate), encoded by WP_038475340.1 and WP_038476811.1 and WP_038476813.1 and WP_038482122.1.
- H+ + Malonyl-CoA → Acetyl-CoA + CO2 in the cytosol. Malonyl-CoA Decarboxylase cytoplasmic (EC 4.1.1.9), encoded by WP_038473586.1.

Genes: WP_038475340.1, WP_038476811.1, WP_038476813.1, WP_038482122.1, WP_038473586.1